Pathway: Cyanoamino acid metabolism - Paenisporosarcina antarctica
KEGG pathway panc00460
Organism: Paenisporosarcina antarctica (Prokaryotes > Bacteria > Bacilli > Paenisporosarcina)
Projected from a reference pathway through KEGG orthologs, so not all of it need apply to this organism.
Class: Metabolism > Metabolism of other amino acids

## Reactions
L-Asparagine => L-Aspartate. L-Asparagine + H2O <=> L-Aspartate + Ammonia (R00485, EC 3.5.1.1). Catalysed by L-asparaginase: E2636_09520.
3-Cyano-L-alanine => gamma-Glutamyl-beta-cyanoalanine. 3-Cyano-L-alanine + L-Glutamate <=> gamma-Glutamyl-beta-cyanoalanine + H2O (R03970, EC 2.3.2.2). Catalysed by gamma-glutamyltranspeptidase / glutathione hydrolase: E2636_01150.
3-Aminopropiononitrile => gamma-Glutamyl-beta-aminopropiononitrile. 3-Aminopropiononitrile + L-Glutamate <=> gamma-Glutamyl-beta-aminopropiononitrile + H2O (R03971, EC 2.3.2.2). Catalysed by gamma-glutamyltranspeptidase / glutathione hydrolase: E2636_01150.
Glycine <=> L-Serine. 5,10-Methylenetetrahydrofolate + Glycine + H2O <=> Tetrahydrofolate + L-Serine (R00945, EC 2.1.2.1). Catalysed by glycine hydroxymethyltransferase: E2636_13485.
